N-acetylneuraminate degradation in Ligilactobacillus apodemi DSM 16634 = JCM 16172

Class: Amino-sugar metabolism. Proteins placed by automatic annotation (unreviewed entries).

Sub-pathway: D-fructose 6-phosphate from N-acetylneuraminate
Step 1 of 5: N-acetylneuraminate lyase (EC 4.1.3.3). Genes: FC32_GL001011 (A0A0R1TQM2)
  aceneuramate = aldehydo-N-acetyl-D-mannosamine + pyruvate [RHEA:23296]
Step 3 of 5: N-acylglucosamine-6-phosphate 2-epimerase (EC 5.1.3.9). Genes: nanE (FC32_GL001012, A0A0R1TQV3), nanE (FC32_GL000451, A0A0R1U7Z3)
  an N-acyl-D-glucosamine 6-phosphate = an N-acyl-D-mannosamine 6-phosphate [RHEA:23932]
Step 5 of 5: glucosamine-6-phosphate deaminase (EC 3.5.99.6). Genes: nagB (FC32_GL000450, A0A0R1U3I2)
  alpha-D-glucosamine 6-phosphate + H2O = beta-D-fructose 6-phosphate + NH4(+) [RHEA:12172]
